EMBL GEMs Bacillus ndiopicus: Inorganic Ion Transport and Metabolism
Organism: Bacillus ndiopicus
22 reactions and 9 genes.
The model file names no subsystems; reactions are grouped by the subsystem or pathway that their identifiers have in BiGG, VMH, KEGG or MetaCyc, so a group may be only a fragment of its pathway.

- H+ [cytosol] + 2 Chloride [periplasm] → 2 Chloride [cytosol] + H+ [periplasm]. Chloride transport out via proton antiport (2:1) (periplasm), no gene assigned.
- Reduced FMN + Methanesulfonate + O2 → Formaldehyde + FMN + H+ + H2O + Sulfite in the cytosol. FMNH2-dependent monooxygenase (methanesulfonate) (EC 1.14.14.5), no gene assigned.
- ATP [cytosol] + H2O [cytosol] + Fe2+ [periplasm] → ADP [cytosol] + Fe2+ [cytosol] + H+ [cytosol] + Phosphate [cytosol]. Iron (II) transport via ABC system (periplasm), encoded by WP_042478452.1.
- Fe2+ [periplasm] → Fe2+ [cytosol]. Iron (+2) transport in via permease (no H+), encoded by WP_042477063.1.
- ATP [cytosol] + H2O [cytosol] + Hg2+ [cytosol] → ADP [cytosol] + H+ [cytosol] + Phosphate [cytosol] + Hg2+ [periplasm]. Mercury (Hg+2) ABC transporter (periplasm), encoded by WP_042477012.1.
- Potassium [cytosol] + H+ [periplasm] → H+ [cytosol] + Potassium [periplasm]. Potassium transport out via proton antiport (periplasm), encoded by WP_042477899.1.
- ATP [cytosol] + H2O [cytosol] + Magnesium [periplasm] → ADP [cytosol] + H+ [cytosol] + Magnesium [cytosol] + Phosphate [cytosol]. Magnesium (Mg+2) ABC transporter (ubtake, periplasm) (EC 3.6.3.2), encoded by WP_042475960.1.
- Mn2+ [periplasm] → Mn2+ [cytosol]. Manganese transport in via permease (no H+), encoded by WP_042477063.1.
- ATP [cytosol] + H2O [cytosol] + Molybdate [periplasm] → ADP [cytosol] + H+ [cytosol] + Molybdate [cytosol] + Phosphate [cytosol]. Molybdate transport via ABC system (periplasm) (EC 3.6.3.29), encoded by WP_042477402.1 and WP_042477405.1 and WP_042477412.1 and WP_081797010.1.
- Sodium [cytosol] + H+ [periplasm] → H+ [cytosol] + Sodium [periplasm]. Sodium transport out via proton antiport (cytoplasm to periplasm), encoded by WP_042477899.1.
- Ammonium [periplasm] ⇌ Ammonium [cytosol]. Ammonia reversible transport (periplasm), spontaneous (no gene).
- ATP [cytosol] + H2O [cytosol] + Nickel [cytosol] → ADP [cytosol] + H+ [cytosol] + Phosphate [cytosol] + Nickel [periplasm]. Nickle (Ni+2) ABC transporter (periplasm) (EC 3.6.3.24), encoded by WP_042477012.1.
- ATP [cytosol] + H2O [cytosol] + Sulfate [periplasm] → ADP [cytosol] + H+ [cytosol] + Phosphate [cytosol] + Sulfate [cytosol]. Sulfate transport via ABC system (periplasm) (EC 3.6.3.25), encoded by WP_042477402.1 and WP_042477405.1 and WP_042477412.1 and WP_081797010.1.
- ATP [cytosol] + H2O [cytosol] + Thiosulfate [periplasm] → ADP [cytosol] + H+ [cytosol] + Phosphate [cytosol] + Thiosulfate [cytosol]. Thiosulfate transport via ABC system (periplasm) (EC 3.6.3.25), encoded by WP_042477402.1 and WP_042477405.1 and WP_042477412.1 and WP_081797010.1.
- ATP [cytosol] + Cadmium [cytosol] + H2O [cytosol] → ADP [cytosol] + H+ [cytosol] + Phosphate [cytosol] + Cadmium [periplasm]. Cadmium (Cd+2) ABC transporter (periplasm) (EC 3.6.3.46), encoded by WP_042477012.1.
- Cadmium [periplasm] → Cadmium [cytosol]. Cadmium (+2) transport in via permease (no H+), encoded by WP_042477063.1.
- ATP [cytosol] + Co2+ [cytosol] + H2O [cytosol] → ADP [cytosol] + H+ [cytosol] + Phosphate [cytosol] + Co2+ [periplasm]. Cobalt (Co+2) ABC transporter (periplasm), encoded by WP_042477012.1.
- Co2+ [periplasm] → Co2+ [cytosol]. Cobalt transport in via permease (no H+), encoded by WP_042477063.1.
- ATP [cytosol] + Cu2+ [cytosol] + H2O [cytosol] → ADP [cytosol] + H+ [cytosol] + Phosphate [cytosol] + Cu2+ [periplasm]. Copper (Cu+2) ABC transporter (periplasm) (EC 3.6.3.4), encoded by WP_042477012.1.
- Cu2+ [periplasm] → Cu2+ [cytosol]. Copper transport in via permease (no H+), encoded by WP_042477063.1.
- ATP [cytosol] + H2O [cytosol] + Zinc [cytosol] → ADP [cytosol] + H+ [cytosol] + Phosphate [cytosol] + Zinc [periplasm]. Zinc (Zn+2) ABC transporter, efflux (periplasm) (EC 3.6.3.5), encoded by WP_042477012.1.
- Zinc [periplasm] → Zinc [cytosol]. Zinc transport in via permease (no H+), encoded by WP_042477063.1.

Genes: WP_042477012.1, WP_042477063.1, WP_042478452.1, WP_042477899.1, WP_042475960.1, WP_042477402.1, WP_042477405.1, WP_042477412.1, WP_081797010.1